XMP biosynthesis via salvage pathway in Celeribacter persicus

Class: Purine metabolism. Proteins placed by automatic annotation (unreviewed entries).

Sub-pathway: XMP from xanthine
Step 1 of 1: xanthine phosphoribosyltransferase (EC 2.4.2.22); hypoxanthine phosphoribosyltransferase (EC 2.4.2.8). Genes: gpt (C8N42_11334, A0A2T5HBG8)
  XMP + diphosphate = xanthine + 5-phospho-alpha-D-ribose 1-diphosphate [RHEA:10800]
  GMP + diphosphate = guanine + 5-phospho-alpha-D-ribose 1-diphosphate [RHEA:25424]
  IMP + diphosphate = hypoxanthine + 5-phospho-alpha-D-ribose 1-diphosphate [RHEA:17973]
